Cell cycle organisation > organellar DNA replication > DNA polymerase (POP)
Magnolia biondii, MapMan bin assignment (PLAZA 5.0)

Identifier: 13.5.1
Parent bin: Cell cycle organisation > organellar DNA replication

Genes assigned to this bin (1):
- MBI02_g28334_MAGBIO
